A KEGG organism pathway
Organism: Streptomyces nitrosporeus (Prokaryotes > Bacteria > Actinomycetota > Streptomyces)
Genes are placed on KEGG's reference pathway by orthology. The organism may not use every step.

[Reaction sequence 1]
Step 1: L-Aspartate => 4-Phospho-L-aspartate. ATP + L-Aspartate <=> ADP + 4-Phospho-L-aspartate (R00480, EC 2.7.2.4). Catalysed by aspartate kinase: CP967_18370.
Step 2: 4-Phospho-L-aspartate => L-Aspartate 4-semialdehyde. L-Aspartate 4-semialdehyde + Orthophosphate + NADP+ <=> 4-Phospho-L-aspartate + NADPH + H+ (R02291, EC 1.2.1.11). Catalysed by aspartate-semialdehyde dehydrogenase: CP967_18375, CP967_23010.
Step 3: L-Aspartate 4-semialdehyde => (2S,4S)-4-Hydroxy-2,3,4,5-tetrahydrodipicolinate. L-Aspartate 4-semialdehyde + Pyruvate <=> (2S,4S)-4-Hydroxy-2,3,4,5-tetrahydrodipicolinate + H2O (R10147, EC 4.3.3.7). Catalysed by 4-hydroxy-tetrahydrodipicolinate synthase: dapA (CP967_26735), CP967_26790, CP967_05235, CP967_05290, dapA (CP967_07935).
Step 4: (2S,4S)-4-Hydroxy-2,3,4,5-tetrahydrodipicolinate => 2,3,4,5-Tetrahydrodipicolinate. 2,3,4,5-Tetrahydrodipicolinate + NAD+ + H2O <=> (2S,4S)-4-Hydroxy-2,3,4,5-tetrahydrodipicolinate + NADH + H+ (R04198, EC 1.17.1.8). Catalysed by 4-hydroxy-tetrahydrodipicolinate reductase: CP967_27680, CP967_07960. Alternatively: 2,3,4,5-Tetrahydrodipicolinate + NADP+ + H2O <=> (2S,4S)-4-Hydroxy-2,3,4,5-tetrahydrodipicolinate + NADPH + H+ (R04199, EC 1.17.1.8). Catalysed by 4-hydroxy-tetrahydrodipicolinate reductase: CP967_27680, CP967_07960.
Step 5: 2,3,4,5-Tetrahydrodipicolinate => N-Succinyl-2-L-amino-6-oxoheptanedioate. Succinyl-CoA + 2,3,4,5-Tetrahydrodipicolinate + H2O <=> CoA + N-Succinyl-2-L-amino-6-oxoheptanedioate (R04365, EC 2.3.1.117). Catalysed by 2,3,4,5-tetrahydropyridine-2,6-dicarboxylate N-succinyltransferase: dapD (CP967_26730).
Step 6: N-Succinyl-2-L-amino-6-oxoheptanedioate <=> N-Succinyl-LL-2,6-diaminoheptanedioate. N-Succinyl-LL-2,6-diaminoheptanedioate + 2-Oxoglutarate <=> N-Succinyl-2-L-amino-6-oxoheptanedioate + L-Glutamate (R04475, EC 2.6.1.17). Catalysed by acetylornithine/N-succinyldiaminopimelate aminotransferase: CP967_28545; N-succinyldiaminopimelate aminotransferase: dapC (CP967_18160).
Step 7: N-Succinyl-LL-2,6-diaminoheptanedioate => LL-2,6-Diaminoheptanedioate. N-Succinyl-LL-2,6-diaminoheptanedioate + H2O <=> Succinate + LL-2,6-Diaminoheptanedioate (R02734, EC 3.5.1.18). Catalysed by succinyl-diaminopimelate desuccinylase: CP967_11330.
Step 8: LL-2,6-Diaminoheptanedioate <=> meso-2,6-Diaminoheptanedioate (R02735, EC 5.1.1.7). Catalysed by diaminopimelate epimerase: CP967_07705.
Step 9: meso-2,6-Diaminoheptanedioate => L-Lysine. meso-2,6-Diaminoheptanedioate <=> L-Lysine + CO2 (R00451, EC 4.1.1.20). Catalysed by diaminopimelate decarboxylase: CP967_00935, lysA (CP967_10135).

[Reaction sequence 2 (genes listed for only part of it)]
Step 1: L-2-Aminoadipate => LysW-gamma-L-alpha-aminoadipate. L-2-Aminoadipate + alpha-Aminoadipate carrier protein LysW + ATP <=> LysW-gamma-L-alpha-aminoadipate + ADP + Orthophosphate (R09775, EC 6.3.2.43). Catalysed by [lysine-biosynthesis-protein LysW]---L-2-aminoadipate ligase: CP967_01830, CP967_15205.
Step 2: LysW-gamma-L-alpha-aminoadipate => LysW-gamma-L-alpha-aminoadipyl 6-phosphate. LysW-gamma-L-alpha-aminoadipate + ATP <=> LysW-gamma-L-alpha-aminoadipyl 6-phosphate + ADP (R09776, EC 2.7.2.17). Catalysed by [amino group carrier protein]-L-2-aminoadipate/L-glutamate 6-kinase: CP967_01840, CP967_15195.
Step 3: LysW-gamma-L-alpha-aminoadipyl 6-phosphate => LysW-gamma-L-alpha-aminoadipate 6-semialdehyde. LysW-gamma-L-alpha-aminoadipyl 6-phosphate + NADPH + H+ <=> LysW-gamma-L-alpha-aminoadipate 6-semialdehyde + NADP+ + Orthophosphate (R09777, EC 1.2.1.103). Catalysed by [amino group carrier protein]-6-phospho-L-2-aminoadipate/5-phospho-L-glutamate reductase: argC (CP967_01835), argC (CP967_15200).
Step 4: LysW-gamma-L-alpha-aminoadipate 6-semialdehyde => LysW-gamma-L-lysine. Reaction R09778. No gene is listed for this step.
Step 5: LysW-gamma-L-lysine => L-Lysine. Reaction R09779. No gene is listed for this step.

[Further reactions]
* meso-2,6-Diaminoheptanedioate => UDP-N-acetylmuramoyl-L-alanyl-gamma-D-glutamyl-meso-2,6-diaminopimelate. ATP + UDP-N-acetylmuramoyl-L-alanyl-D-glutamate + meso-2,6-Diaminoheptanedioate <=> ADP + Orthophosphate + UDP-N-acetylmuramoyl-L-alanyl-gamma-D-glutamyl-meso-2,6-diaminopimelate (R02788, EC 6.3.2.13). Catalysed by UDP-N-acetylmuramoyl-L-alanyl-D-glutamate--2,6-diaminopimelate ligase: CP967_25615.
* UDP-N-acetylmuramoyl-L-alanyl-gamma-D-glutamyl-meso-2,6-diaminopimelate => UDP-N-acetylmuramoyl-L-alanyl-D-glutamyl-6-carboxy-L-lysyl-D-alanyl-D-alanine. ATP + UDP-N-acetylmuramoyl-L-alanyl-gamma-D-glutamyl-meso-2,6-diaminopimelate + D-Alanyl-D-alanine <=> ADP + Orthophosphate + UDP-N-acetylmuramoyl-L-alanyl-D-glutamyl-6-carboxy-L-lysyl-D-alanyl-D-alanine (R04617, EC 6.3.2.10). Catalysed by UDP-N-acetylmuramoyl-tripeptide--D-alanyl-D-alanine ligase: CP967_25620.
* L-Homoserine <=> L-Aspartate 4-semialdehyde. L-Homoserine + NAD+ <=> L-Aspartate 4-semialdehyde + NADH + H+ (R01773, EC 1.1.1.3). Catalysed by homoserine dehydrogenase: CP967_10130.
* L-Homoserine <=> L-Aspartate 4-semialdehyde. L-Homoserine + NADP+ <=> L-Aspartate 4-semialdehyde + NADPH + H+ (R01775, EC 1.1.1.3). Catalysed by homoserine dehydrogenase: CP967_10130.

[Compounds on the reference map, across all species]
Acetyl-CoA; 2-Oxoglutarate; L-Lysine; L-Aspartate; L-Homoserine; 2-Oxoadipate; L-Aspartate 4-semialdehyde; N6-(L-1,3-Dicarboxypropyl)-L-lysine; LL-2,6-Diaminoheptanedioate; meso-2,6-Diaminoheptanedioate; L-2-Aminoadipate; (R)-2-Hydroxybutane-1,2,4-tricarboxylate; 4-Phospho-L-aspartate; L-2-Amino-6-oxoheptanedioate; 2,3,4,5-Tetrahydrodipicolinate; (Z)-But-1-ene-1,2,4-tricarboxylate; L-2-Aminoadipate 6-semialdehyde; N6-Acetyl-LL-2,6-diaminoheptanedioate; N-Succinyl-LL-2,6-diaminoheptanedioate; N-Succinyl-2-L-amino-6-oxoheptanedioate; UDP-N-acetylmuramoyl-L-alanyl-gamma-D-glutamyl-meso-2,6-diaminopimelate; UDP-N-acetylmuramoyl-L-alanyl-D-glutamyl-6-carboxy-L-lysyl-D-alanyl-D-alanine; alpha-Aminoadipoyl-S-acyl enzyme; N-Acetyl-L-2-amino-6-oxopimelate; L-2-Aminoadipate adenylate; Homoisocitrate; L-Pyrrolysine; LysW-gamma-L-alpha-aminoadipate; LysW-gamma-L-alpha-aminoadipyl 6-phosphate; LysW-gamma-L-alpha-aminoadipate 6-semialdehyde; LysW-gamma-L-lysine; (2S,4S)-4-Hydroxy-2,3,4,5-tetrahydrodipicolinate; (2R,3R)-3-Methylornithine; (2R,3R)-3-Methylornithinyl-N6-lysine; (2R,3R)-3-Methylglutamyl-5-semialdehyde-N6-lysine

Name of this pathway: Lysine biosynthesis - Streptomyces nitrosporeus
KEGG pathway snk00300
Class: Metabolism > Amino acid metabolism

[Modules complete in this genome]
* Lysine biosynthesis, succinyl-DAP pathway, aspartate => lysine (M00016)

[Related pathways]
* Glycolysis / Gluconeogenesis; Citrate cycle (TCA cycle); Alanine, aspartate and glutamate metabolism; Glycine, serine and threonine metabolism; Lysine degradation; Peptidoglycan biosynthesis; Pyruvate metabolism
